Organism: Vanilla planifolia
Source: MapMan bin assignment (PLAZA 5.0)

Genes assigned to this bin (3):
- HPP92_018349
- HPP92_018348
- HPP92_018382

MapMan bin: Vesicle trafficking > post-Golgi trafficking > target membrane fusion > membrane fusion complexes > Qa-type SNARE components > SYP3-group component
Identifier: 22.3.5.1.1.3
Parent bin: Vesicle trafficking > post-Golgi trafficking > target membrane fusion > membrane fusion complexes > Qa-type SNARE components
